# RNA processing > pre-mRNA splicing > U2-type-intron-specific major spliceosome > U1 small nuclear ribonucleoprotein particle (snRNP) > accessory protein activities > pre-mRNA splicing factor (RBM25)

Organism: Miscanthus sinensis
Source: MapMan bin assignment (PLAZA 5.0)

Genes assigned to this bin (2):
- Misin07G311200
- Misin13G101000

Identifier: 16.2.1.1.5.1
Parent bin: RNA processing > pre-mRNA splicing > U2-type-intron-specific major spliceosome > U1 small nuclear ribonucleoprotein particle (snRNP) > accessory protein activities
